Gemmobacter-aquarius (paromita98/RECONSTRUCTION-OF-GENOME-SCALE-METABOLIC-MODEL): D-galactarate degradation I
Organism: Paragemmobacter aquarius
6 reactions and 2 genes.

1. galactarate hydro-lyase (5-dehydro-4-deoxy-D-glucarate-forming) (rxn03887_c0), EC 4.2.1.42
   D-Mucic acid => H2O + 5-Dehydro-4-deoxy-D-glucarate  (cytosol)
   Genes: NZ_CP028918_1_975348_973921

2. 5-Dehydro-4-deoxy-D-glucarate tartronate-semialdehyde-lyase (rxn01990_c0), EC 4.1.2.20
   5-Dehydro-4-deoxy-D-glucarate <=> Pyruvate + Tartronate semialdehyde  (cytosol)
   Genes: NZ_CP028918_1_2468749_2468003

3. rxn02346 (rxn02346_c0), EC 4.1.2.20
   Pyruvate + Tartronate semialdehyde <=> 2-Dehydro-3-deoxy-D-glucarate  (cytosol)
   Genes: NZ_CP028918_1_2468749_2468003

4. (R)-Glycerate:NAD+ oxidoreductase (rxn01280_c0), EC 1.1.1.60
   H+ + Tartronate semialdehyde + NADH => NAD + Glycerate  (cytosol)

5. ATP:(R)-glycerate 2-phosphotransferase (rxn08647_c0), EC 2.7.1.165
   ATP + Glycerate => H+ + ADP + 2-Phospho-D-glycerate  (cytosol)

6. (R)-Glycerate:NADP+ oxidoreductase (rxn01281_c0), EC 1.1.1.60
   H+ + Tartronate semialdehyde + NADPH => NADP + Glycerate  (cytosol)

Genes: NZ_CP028918_1_2468749_2468003, NZ_CP028918_1_975348_973921